Wnt signaling in adult hippocampal neurogenesis
Danio rerio pathway, WikiPathways WP5536
This pathway was inferred from Homo sapiens pathway WP5536.gpml (WP5536_r140904) with a 90.0% conversion rate.
Classified as: neuronal stem cell; neuroblast (sensu Vertebrata); neuron

The adult hippocampus generates new neurons in the dentate gyrus of the hippocampus.  Type 1 neural stem cells (NSCs) undergo asymmetric division to generate type 2 progenitor cells (subtypes 2a and 2b), which further differentiate into type 3 cells or neuroblasts.  These neuroblasts then mature into immature neurons, eventually developing into fully mature granule cells.  The lower panel shows the timeframes during which Wnt ligands, Frizzled (FZD) receptors, co-receptors, downstream Wnt signaling pathways, and Wnt target genes are active (refer to main text for specifics). Abbreviations: DG: dentate gyrus, ML: molecular layer, GCL: granule cell layer, SGZ: subgranular zone.

Inspired by Figure 1 in Arredondo.

Steps of the pathway (the order is not curated; it follows the arrows of the diagram):
1. cell leads to cell
2. cell leads to cell (dashed line)

Also drawn, without a connecting line: wnt7ab; wnt3; wnt3a; wnt5a; fzd1; fzd3a; lrp6; ccnd1; NEUROG2; neurod1; prox1a

Gene products (10): wnt7ab, wnt3, wnt3a, wnt5a, fzd1, fzd3a, ccnd1, neurod1, prox1a, lrp6

Linked pathways: Wnt / B-catenin; Wnt / Ca2+; Wnt / PCP
Diagram labels: CA1; Mature neuron; Hippocampus; Immature neuron; Neural stem cell; Intermediate progenitor cell; Neuroblast; SGZ; Type 1; Type 2a; Type 2b; Type 3; Wnt ligands; FZD receptors and co-receptors; Wnt signaling cascades; Wnt target genes
References:
- Arredondo SB et al. (2020) Role of Wnt Signaling in Adult Hippocampal Neurogenesis in Health and Disease. Front Cell Dev Biol. PMID 33042988